Path2Models BMID000000141291: Arginine and proline metabolism
Organism: Canis familiaris
57 reactions and 55 genes.
The model assigns no subsystems; reactions are grouped by the KEGG pathway of their KEGG reaction, so a group may be only a fragment of its pathway. Arrows are two-way because the pipeline did not curate directions.

1. L-Glutamate:ammonia ligase (ADP-forming), EC 6.3.1.2
   H(+) + L-glutamine zwitterion + ADP + phosphate <-> NH4(+) + ATP + L-glutamate  (intracellular)
   Genes: GLUL or GLS2 or GLS

2. L-glutamate:NAD+ oxidoreductase (deaminating), EC 1.4.1.2, 1.4.1.3, 1.4.1.4
   H2O + NAD(+) + L-glutamate <-> H(+) + NADH(2-) + NH4(+) + 2-oxoglutarate  (intracellular)
   Genes: GLUD1

3. L-Glutamate:NADP+ oxidoreductase (deaminating), EC 1.4.1.13, 1.4.1.2, 1.4.1.3, 1.4.1.4
   H2O + NADP(+) + L-glutamate <-> H(+) + NH4(+) + 2-oxoglutarate + NADPH  (intracellular)
   Genes: GLUD1

4. L-Ornithine:2-oxo-acid aminotransferase, EC 2.6.1.13
   L-ornithinium(1+) + 2-oxoglutarate <-> L-glutamic 5-semialdehyde zwitterion + L-glutamate  (intracellular)
   Genes: OAT

5. L-Glutamate 5-semialdehyde:NAD+ oxidoreductase, EC 1.5.1.12
   H2O + L-glutamic 5-semialdehyde zwitterion + NAD(+) <-> 2 H(+) + NADH(2-) + L-glutamate  (intracellular)
   Genes: ALDH4A1

6. L-Glutamine amidohydrolase, EC 1.4.1.13, 1.4.7.1, 3.5.1.2, 3.5.1.38, 4.3.3.6, 6.3.5.4, 6.3.5.5
   H2O + L-glutamine zwitterion <-> NH4(+) + L-glutamate  (intracellular)
   Genes: GLS2 or GLS or GLUL

7. (S)-1-pyrroline-5-carboxylate:NAD+ oxidoreductase, EC 1.5.1.-, 1.5.1.12
   2 H2O + (S)-1-pyrroline-5-carboxylate + NAD(+) <-> H(+) + NADH(2-) + L-glutamate  (intracellular)
   Genes: ALDH4A1

8. (S)-1-pyrroline-5-carboxylate:NADP+ oxidoreductase, EC 1.5.1.12
   2 H2O + (S)-1-pyrroline-5-carboxylate + NADP(+) <-> H(+) + NADPH + L-glutamate  (intracellular)
   Genes: ALDH4A1

9. acetyl-CoA:L-glutamate N-acetyltransferase, EC 2.1.4.1, 2.3.1.1
   H(+) + CoA + N-acetyl-L-glutamate(2-) <-> acetyl-CoA(4-) + L-glutamate  (intracellular)
   Genes: NAGS

10. acetyl-CoA:putrescine N-acetyltransferase, EC 2.3.1.57
   H(+) + N-acetylputrescinium + CoA <-> putrescine + acetyl-CoA(4-)  (intracellular)
   Genes: SAT2 or SAT1

11. S-adenosylmethioninamine:putrescine 3-aminopropyltransferase, EC 2.5.1.16
   H(+) + spermidine(3+) + 5'-S-methyl-5'-thioadenosine <-> putrescine + S-adenosylmethioninaminium  (intracellular)
   Genes: SRM

12. S-adenosyl-L-methionine carboxy-lyase [(5-deoxy-5-adenosyl)(3-aminopropyl)methylsulfonium-forming], EC 4.1.1.50
   H(+) + S-adenosyl-L-methionine <-> CO(2) + S-adenosylmethioninaminium  (intracellular)
   Genes: AMD1

13. S-adenosylmethioninamine:spermidine 3-aminopropyltransferase, EC 2.5.1.16, 2.5.1.22
   H(+) + 5'-S-methyl-5'-thioadenosine + spermine(4+) <-> spermidine(3+) + S-adenosylmethioninaminium  (intracellular)
   Genes: SMS or SRM

14. Carbon-dioxide:ammonia ligase (ADP-forming,carbamate-phosphorylating), EC 6.3.4.16
   3 H(+) + carbamoyl phosphate(2-) + 2 ADP + phosphate <-> CO(2) + NH4(+) + H2O + 2 ATP  (intracellular)
   Genes: CPS1

15. L-Proline,2-oxoglutarate:oxygen oxidoreductase (4-hydroxylating), EC 1.14.11.-, 1.14.11.2, 1.14.11.29
   CO(2) + succinate(2-) + trans-4-hydroxy-L-proline zwitterion <-> L-proline + 2-oxoglutarate + dioxygen  (intracellular)
   Genes: P4HA2 or P4HA1 or P4HA3

16. L-erythro-4-hydroxyglutamate:2-oxoglutarate aminotransferase, EC 2.6.1.1, 2.6.1.23
   2-oxoglutarate + 4-hydroxy-L-glutamate(1-) <-> L-glutamate + D-4-hydroxy-2-oxoglutarate  (intracellular)
   Genes: GOT2 or GOT1

17. D-Aspartate:2-oxoglutarate aminotransferase, EC 2.6.1.21
   4-hydroxy-L-glutamate(1-) + oxaloacetate <-> D-4-hydroxy-2-oxoglutarate + D-aspartate(1-)  (intracellular)
   Genes: GOT2 or GOT1

18. ATP:L-glutamate 5-phosphotransferase, EC 2.7.2.11
   ATP + L-glutamate <-> L-gamma-glutamyl phosphate(2-) + ADP  (intracellular)
   Genes: ALDH18A1

19. L-glutamate-5-semialdehyde:NADP+ 5-oxidoreductase (phosphorylating), EC 1.2.1.41
   H(+) + L-gamma-glutamyl phosphate(2-) + NADPH <-> L-glutamic 5-semialdehyde zwitterion + NADP(+) + phosphate  (intracellular)
   Genes: ALDH18A1

20. L-Proline:NADP+ 5-oxidoreductase, EC 1.5.1.2
   2 H(+) + (S)-1-pyrroline-5-carboxylate + NADPH <-> L-proline + NADP(+)  (intracellular)
   Genes: PYCR2 or PYCR3 or PYCR1 or LOC477562

21. trans-4-Hydroxy-L-proline:NADP+ 5-oxidoreductase, EC 1.5.1.12, 1.5.1.2
   H(+) + H(+) + NADPH + 1-pyrroline-3-hydroxy-5-carboxylate <-> NADP(+) + trans-4-hydroxy-L-proline zwitterion  (intracellular)
   Genes: PYCR2 or PYCR3 or PYCR1 or PRODH2

22. trans-4-Hydroxy-L-proline:(acceptor) oxidoreductase, EC 1.5.-.-, 1.5.1.12, 1.5.99.8
   H(+) + FADH2 + 1-pyrroline-3-hydroxy-5-carboxylate <-> trans-4-hydroxy-L-proline zwitterion + FAD  (intracellular)
   Genes: PRODH2 or PYCR2 or PYCR3 or PYCR1

23. trans-4-Hydroxy-L-proline:NAD+ 5-oxidoreductase, EC 1.5.1.12, 1.5.1.2
   H(+) + H(+) + NADH(2-) + 1-pyrroline-3-hydroxy-5-carboxylate <-> NAD(+) + trans-4-hydroxy-L-proline zwitterion  (intracellular)
   Genes: PYCR2 or PYCR3 or PYCR1 or PRODH2

24. L-Proline:NAD+ 5-oxidoreductase, EC 1.5.1.2, 1.5.99.8
   H(+) + H(+) + NADH(2-) + (S)-1-pyrroline-5-carboxylate <-> L-proline + NAD(+)  (intracellular)
   Genes: PYCR2 or PYCR3 or PYCR1 or LOC477562

25. L-1-Pyrroline-3-hydroxy-5-carboxylate:NAD+ oxidoreductase, EC 1.5.1.-, 1.5.1.12
   2 H2O + NAD(+) + 1-pyrroline-3-hydroxy-5-carboxylate <-> H(+) + NADH(2-) + 4-hydroxy-L-glutamate(1-)  (intracellular)
   Genes: ALDH4A1

26. L-1-Pyrroline-3-hydroxy-5-carboxylate:NADP+ oxidoreductase, EC 1.5.1.12
   2 H2O + NADP(+) + 1-pyrroline-3-hydroxy-5-carboxylate <-> H(+) + 4-hydroxy-L-glutamate(1-) + NADPH  (intracellular)
   Genes: ALDH4A1

27. L-erythro-4-Hydroxyglutamate:NAD+ oxidoreductase, EC 1.5.1.12, 1.5.99.8
   H2O + L-4-hydroxyglutamate semialdehyde + NAD(+) <-> 2 H(+) + NADH(2-) + 4-hydroxy-L-glutamate(1-)  (intracellular)
   Genes: ALDH4A1 or LOC477562

28. 4-aminobutanal:NAD+ 1-oxidoreductase, EC 1.2.1.-, 1.2.1.19, 1.2.1.3
   H2O + 4-ammoniobutanal + NAD(+) <-> 2 H(+) + NADH(2-) + 4-aminobutanoate  (intracellular)
   Genes: ALDH9A1 or ALDH3A2 or ALDH7A1 or ALDH1B1 or ALDH2

29. L-Arginine:4-aminobutanoate amidinotransferase, EC 2.1.4.1
   L-ornithinium(1+) + 4-guanidinobutanoic acid zwitterion <-> 4-aminobutanoate + L-argininium(1+)  (intracellular)
   Genes: GATM

30. 4-Aminobutyraldehyde:NAD+ oxidoreductase, EC 1.2.1.3
   H2O + 4-ammoniobutanal + NADP(+) <-> 2 H(+) + 4-aminobutanoate + NADPH  (intracellular)
   Genes: ALDH9A1 or ALDH3A2 or ALDH7A1 or ALDH1B1 or ALDH2

31. L-histidine:4-aminobutanoate ligase (AMP-forming), EC 6.3.2.11
   H(+) + diphosphate(3-) + AMP + homocarnosine <-> L-histidine zwitterion + 4-aminobutanoate + ATP  (intracellular)
   Genes: CARNS1

32. alpha-Aminobutyryl histidine hydrolase, EC 3.4.13.18, 3.4.13.20, 3.4.13.3
   H2O + homocarnosine <-> L-histidine zwitterion + 4-aminobutanoate  (intracellular)
   Genes: CNDP2 or CNDP1

33. 4-Guanidinobutanoate amidinohydrolase, EC 3.5.3.7
   urea + 4-aminobutanoate <-> 4-guanidinobutanoic acid zwitterion + H2O  (intracellular)
   Genes: GATM

34. 2-(Nomega-L-arginino)succinate arginine-lyase (fumarate-forming), EC 4.3.2.1
   L-argininium(1+) + fumarate(2-) <-> (N(omega)-L-arginino)succinate(1-)  (intracellular)
   Genes: ASL

35. L-Citrulline:L-aspartate ligase (AMP-forming), EC 6.3.4.5
   H(+) + diphosphate(3-) + AMP + (N(omega)-L-arginino)succinate(1-) <-> L-citrulline zwitterion + ATP + L-aspartate(1-)  (intracellular)
   Genes: ASS1

36. Carbamoyl-phosphate:L-ornithine carbamoyltransferase, EC 2.1.3.3
   H(+) + L-citrulline zwitterion + phosphate <-> L-ornithinium(1+) + carbamoyl phosphate(2-)  (intracellular)
   Genes: OTC

37. L-Arginine:glycine amidinotransferase, EC 2.1.4.1
   L-ornithinium(1+) + guanidinoacetic acid zwitterion <-> glycine + L-argininium(1+)  (intracellular)
   Genes: GATM

38. L-Arginine amidinohydrolase, EC 3.5.3.1
   H2O + L-argininium(1+) <-> L-ornithinium(1+) + urea  (intracellular)
   Genes: ARG1 or ARG2

39. N2-Acetyl-L-ornithine amidohydrolase, EC 3.5.1.14, 3.5.1.16
   H2O + N(2)-acetyl-L-ornithine zwitterion <-> L-ornithinium(1+) + acetate  (intracellular)
   Genes: ACY1

40. L-ornithine carboxy-lyase (putrescine-forming), EC 4.1.1.17
   H(+) + L-ornithinium(1+) <-> putrescine + CO(2)  (intracellular)
   Genes: ODC1

41. L-arginine carboxy-lyase (agmatine-forming), EC 4.1.1.19
   H(+) + L-argininium(1+) <-> CO(2) + agmatinium(2+)  (intracellular)
   Genes: AZIN2

42. Agmatine amidinohydrolase, EC 3.5.3.11
   H2O + agmatinium(2+) <-> urea + putrescine  (intracellular)
   Genes: AGMAT

43. Putrescine:oxygen oxidoreductase (deaminating), EC 1.4.3.10, 1.4.3.22, 1.4.3.6
   NH4(+) + hydrogen peroxide + 4-ammoniobutanal <-> putrescine + H2O + dioxygen  (intracellular)
   Genes: AOC1

44. D-Proline:oxygen oxidoreductase, EC 1.4.3.3
   H(+) + hydrogen peroxide + 1-pyrroline-2-carboxylate <-> dioxygen + D-proline zwitterion  (intracellular)
   Genes: DAO

45. L-Arginine,NADPH:oxygen oxidoreductase (N-(omega)-hydroxyarginine-forming), EC 1.14.13.165, 1.14.13.39
   H(+) + dioxygen + NADPH + L-argininium(1+) <-> H(+) + N(omega)-hydroxyarginine + H2O + NADP(+)  (intracellular)
   Genes: NOS3 or NOS2 or NOS1

46. N-(omega)-Hydroxyarginine,NADPH:oxygen oxidoreductase (nitric-oxide-forming), EC 1.14.13.165, 1.14.13.39
   H(+) + 2 H2O + 2 L-citrulline zwitterion + 2 nitric oxide + NADP(+) <-> 2 H(+) + 2 N(omega)-hydroxyarginine + 2 dioxygen + NADPH  (intracellular)
   Genes: NOS3 or NOS2 or NOS1

47. N-Acetylputrescine:oxygen oxidoreductase(deaminating)(flavin-containing), EC 1.4.3.4
   H(+) + NH4(+) + 4-acetamidobutanal + hydrogen peroxide <-> H(+) + N-acetylputrescinium + H2O + dioxygen  (intracellular)
   Genes: MAOA or MAOB

48. N-Acetylputrescine acetylhydrolase, EC 3.5.1.62
   putrescine + acetate <-> N-acetylputrescinium + H2O  (intracellular)
   Genes: SAT2 or SAT1

49. L-Arginine,NADPH:oxygen oxidoreductase (nitric-oxide-forming), EC 1.14.13.165, 1.14.13.39
   4 H2O + 2 L-citrulline zwitterion + 2 nitric oxide + 3 NADP(+) <-> H(+) + 4 dioxygen + 3 NADPH + 2 L-argininium(1+)  (intracellular)
   Genes: NOS3 or NOS2 or NOS1

50. L-Arginine iminohydrolase, EC 3.5.3.15, 3.5.3.6
   H2O + L-argininium(1+) <-> NH4(+) + L-citrulline zwitterion  (intracellular)
   Genes: NOS3 or NOS2 or NOS1

51. cis-4-Hydroxy-D-proline:oxygen oxidoreductase (deaminating), EC 1.4.3.3
   H(+) + 4-hydroxy-1-pyrroline-2-carboxylate + hydrogen peroxide <-> cis-4-hydroxy-D-proline zwitterion + dioxygen  (intracellular)
   Genes: DAO

52. N2-Acetyl-L-ornithine:L-glutamate N-acetyltransferase, EC 2.3.1.35
   L-ornithinium(1+) + N-acetyl-L-glutamate(2-) <-> N(2)-acetyl-L-ornithine zwitterion + L-glutamate  (intracellular)
   Genes: ACY1

53. N4-Acetylaminobutanal:NAD+ oxidoreductase, EC 1.2.1.3
   2 H(+) + NADH(2-) + 4-acetamidobutanoate <-> 4-acetamidobutanal + H2O + NAD(+)  (intracellular)
   Genes: ALDH9A1 or ALDH3A2 or ALDH7A1 or ALDH1B1 or ALDH2

54. L-proline:(acceptor) oxidoreductase, EC 1.5.99.8
   H(+) + AH2 + (S)-1-pyrroline-5-carboxylate <-> L-proline + an oxidized electron acceptor  (intracellular)
   Genes: LOC477562 or PYCR2 or PYCR3 or PYCR1

55. R00135, EC 3.4.11.5
   H2O + a peptide <-> L-proline + a peptide  (intracellular)
   Genes: LAP3

56. ATP:creatine N-phosphotransferase, EC 2.7.3.2
   H(+) + ADP + N-phosphocreatinate(2-) <-> ATP + creatine zwitterion  (intracellular)
   Genes: LOC100855552 or CKM or LOC478277 or CKMT2

57. S-Adenosyl-L-methionine:guanidinoacetate N-methyltransferase, EC 2.1.1.2
   H(+) + S-adenosyl-L-homocysteine + creatine zwitterion <-> S-adenosyl-L-methionine + guanidinoacetic acid zwitterion  (intracellular)
   Genes: GAMT

Genes: ASS1, ASL, GLUD1, GLUL, GLS2, GLS, CPS1, ALDH4A1, GAMT, GATM, SRM, AMD1, SMS, OTC, ARG1, ARG2, NAGS, ACY1, OAT, PYCR2, PYCR3, PYCR1, LOC477562, LAP3, P4HA2, P4HA1, P4HA3, DAO, PRODH2, GOT2, GOT1, NOS3, NOS2, NOS1, LOC100855552, CKM, LOC478277, CKMT2, AZIN2, AGMAT, ODC1, ALDH18A1, AOC1, ALDH9A1, ALDH3A2, ALDH7A1, ALDH1B1, ALDH2, SAT2, SAT1, MAOA, MAOB, CARNS1, CNDP2, CNDP1